A KEGG organism pathway
Organism: Streptomyces yunnanensis (Prokaryotes > Bacteria > Actinomycetota > Streptomyces)
Derived from the reference map by orthology, which does not show that the pathway is active here.

Reactions
- Pretetramid => 6-Methylpretetramide. S-Adenosyl-L-methionine + Pretetramid <=> S-Adenosyl-L-homocysteine + 6-Methylpretetramide (R09189, EC 2.1.1.-). Catalysed by C-methyltransferase: MOV08_35565.
- Malonyl-CoA + Malonamoyl-[acyl-carrier protein] => 18-Carbamoyl-3,5,7,9,11,13,15,17-octaoxooctadecanoyl-[acp]. Malonamoyl-[acyl-carrier protein] + 8 Malonyl-CoA <=> 18-Carbamoyl-3,5,7,9,11,13,15,17-octaoxooctadecanoyl-[acp] + 8 CO2 + 8 CoA (R11516, EC 2.3.1.260). Catalysed by minimal PKS acyl carrier protein: MOV08_33805.

Other genes on the map
- MOV08_09875: flavin reductase family protein [K21297; EC 1.5.1.36]
- MOV08_12410: flavin reductase family protein [K21297; EC 1.5.1.36]

Compounds on the reference map, across all species
Malonyl-CoA; Malonyl-[acyl-carrier protein]; Anhydrotetracycline; 5a,11a-Dehydrotetracycline; Tetracycline; Chlortetracycline; Oxytetracycline; 4-Keto-anhydrotetracycline; 4-Hydroxy-6-methylpretetramide; 6-Methylpretetramide; 4-Amino-anhydrotetracycline; 18-Carbamoyl-3,5,7,9,11,13,15,17-octaoxooctadecanoyl-[acp]; C-9 Reduced nonaketamide; Nonaketamide monocyclic intermediate; Nonaketamide tricyclic intermediate; Pretetramid; 5a,11a-Dehydrooxytetracycline; 11a-Hydroxytetracycline; Malonamoyl-[acyl-carrier protein]; 11a-Hydroxyoxytetracycline; 11a-Hydroxy-7-chlortetracycline

Name of this pathway: Tetracycline biosynthesis - Streptomyces yunnanensis
KEGG pathway syun00253
Class: Metabolism > Metabolism of terpenoids and polyketides

Tetracyclines are aromatic polyketide antibiotics produced by Streptomyces species via type II polyketide synthases (PKSs). Tetracyclines contain a linear tetracyclic skeleton, which is formed from a malonamate starter unit and malonyl-CoA extender units through a common polyketide pathway. This diagram shows biosynthesis of naturally occurring tetracyclines (tetracycline, oxytetracycline and chlortetracycline) via a common intermediate anhydrotetracycline.

Drugs
- Tetracycline (JAN/USP/INN); Chlortetracycline (INN)

Related pathways
- Biosynthesis of type II polyketide backbone
